One subsystem of iTO977_v1.00_raven (YeastsModels), a genome-scale metabolic model of Saccharomyces cerevisiae S288C: 14 reactions.

1. Mannosyltransferase
   GDP-mannose + N,N'-diacetylchitobiosyldiphosphodolichol => GDP + alpha-D-mannosylchitobiosyldiphosphodolichol  (cytoplasm)

2. alpha-1,3-mannosyltransferase
   GDP-mannose + alpha-D-mannosylchitobiosyldiphosphodolichol => GDP + Mannose(2)GlucoseNAc(2)-PP-dolichol  (cytoplasm)

3. alpha-1,6-mannosyltransferase
   GDP-mannose + Mannose(2)GlucoseNAc(2)-PP-dolichol => GDP + Mannose(3)GlucoseNAc(2)-PP-dolichol  (cytoplasm)

4. alpha-1,2-mannosyltransferase
   GDP-mannose + Mannose(3)GlucoseNAc(2)-PP-dolichol => GDP + Mannose(4)GlucoseNAc(2)-PP-dolichol  (cytoplasm)

5. alpha-1,2-mannosyltransferase
   GDP-mannose + Mannose(4)GlucoseNAc(2)-PP-dolichol => GDP + Mannose(5)GlucoseNAc(2)-PP-dolichol  (cytoplasm)

6. Dolichol-P-Man dependent alpha(1-3) mannosyltransferase
   dolichyl phosphate D-mannose + Mannose(5)GlucoseNAc(2)-PP-dolichol => dolichyl phosphate + Mannose(6)GlucoseNAc(2)-PP-dolichol  (cytoplasm)

7. alpha-1,2-mannosyltransferase
   dolichyl phosphate D-mannose + Mannose(6)GlucoseNAc(2)-PP-dolichol => dolichyl phosphate + Mannose(7)GlucoseNAc(2)-PP-dolichol  (cytoplasm)

8. alpha-1,6-mannosyltransferase
   dolichyl phosphate D-mannose + Mannose(7)GlucoseNAc(2)-PP-dolichol => dolichyl phosphate + Mannose(8)GlucoseNAc(2)-PP-dolichol  (cytoplasm)

9. glucosyltransferase
   dolichyl beta-D-glucosyl phosphate + Mannose(8)GlucoseNAc(2)-PP-dolichol => dolichyl phosphate + GlucoseMannose(9)GlucoseNAc(2)-PP-dolichol  (cytoplasm)

10. alpha-1,3-glucosyltransferase
   dolichyl beta-D-glucosyl phosphate + GlucoseMannose(9)GlucoseNAc(2)-PP-dolichol => dolichyl phosphate + Glucose(2)Mannose(9)GlucoseNAc(2)-PP-dolichol  (cytoplasm)

11. alpha-1,2-glucosyltransferase
   dolichyl beta-D-glucosyl phosphate + Glucose(2)Mannose(9)GlucoseNAc(2)-PP-dolichol => dolichyl phosphate + Glucose(3)Mannose(9)GlucoseNAc(2)-PP-dolichol  (cytoplasm)

12. UDP-N-acetyl-glucosamine-1-P transferase
   dolichyl phosphate + UDP-N-acetyl-D-glucosamine => UMP + N-acetyl-D-diglucosaminyldiphosphodolichol  (cytoplasm)

13. UDP-GlcNAc transferase
   N-acetyl-D-diglucosaminyldiphosphodolichol + UDP-N-acetyl-D-glucosamine => UDP + N,N'-diacetylchitobiosyldiphosphodolichol  (cytoplasm)

14. alpha-1,2-mannosyltransferase
   dolichyl phosphate D-mannose + Mannose(8)GlucoseNAc(2)-PP-dolichol => dolichyl phosphate + Mannose(9)GlucoseNAc(2)-PP-dolichol  (cytoplasm)

Subsystem: Lipid-linked oligosaccharide biosynthesis